Organism: Brachypodium distachyon
Source: MapMan bin assignment (PLAZA 5.0)

Genes assigned to this bin (5):
- Bradi1g56215
- LOC100821878 (gibberellin 20 oxidase 1-B)
- LOC100823873 (gibberellin 20 oxidase 2)
- LOC100830094 (gibberellin 20 oxidase 2)
- LOC100837430 (gibberellin 20 oxidase 1-D)

MapMan bin: Phytohormone action > gibberellin > biosynthesis > gibberellin 20-oxidase
Identifier: 11.6.1.5
Parent bin: Phytohormone action > gibberellin > biosynthesis
